5-phospho-alpha-D-ribose 1-diphosphate biosynthesis in Microbulbifer yueqingensis

Class: Metabolic intermediate biosynthesis. Proteins placed by automatic annotation (unreviewed entries).

Sub-pathway: 5-phospho-alpha-D-ribose 1-diphosphate from D-ribose 5-phosphate (route I)
Step 1 of 1: ribose-phosphate diphosphokinase (EC 2.7.6.1). Genes: prs (SAMN05216212_0956, A0A1G8X3V7)
  D-ribose 5-phosphate + ATP = 5-phospho-alpha-D-ribose 1-diphosphate + AMP + H(+) [RHEA:15609]
